Methylamine degradation in Halodesulfovibrio marinisediminis DSM 17456

Class: One-carbon metabolism. Proteins placed by automatic annotation (unreviewed entries).

Other members. Genes: SAMN02745161_2094 (A0A1N6H9V4)
